Organism: Candidatus Endolissoclinum faulkneri L2, genome GCF_000319385.1 (Alphaproteobacteria); 9 of 16 orthologous groups of one pathway present.

- RsmA, 16S rRNA A1518 and A1519 N6-dimethyltransferase RsmA/KsgA/DIM1 (COG0030; EC 2.1.1.182): A1OE_RS02570 (WP_015088591.1, 274 aa)
- RsmB, 16S rRNA C967 or C1407 C5-methylase, RsmB/RsmF family (COG0144; EC 2.1.1.176): A1OE_RS01135 (WP_044283204.1, 448 aa)
- RsmE, 16S rRNA U1498 N3-methylase RsmE (COG1385; EC 2.1.1.193): A1OE_RS00365 (WP_015087826.1, 250 aa)
- RsmG, 16S rRNA G527 N7-methylase RsmG (COG0357; EC 2.1.1.170): A1OE_RS04045 (WP_015089197.1, 201 aa)
- RmsH, 16S rRNA C1402 N4-methylase RsmH (COG0275; EC 2.1.1.199): A1OE_RS03215 (WP_237737649.1, 332 aa)
- RimM, 16S rRNA maturation factor RimM (COG0806): A1OE_RS01175 (WP_015088090.1, 172 aa)
- RsuA, 16S rRNA U516 or 23S rRNA U2605 pseudouridylate synthase RsuA (COG1187; EC 5.4.99.19): A1OE_RS03970 (WP_015089170.1, 286 aa)
- YbeY, 16S rRNA maturation RNase YbeY (COG0319): A1OE_RS00265 (WP_044283318.1, 164 aa)
- RlmE, 16S rRNA U1369 methylase RlmE/FtsJ (COG0293): A1OE_RS03615 (WP_015089046.1, 239 aa)
Not found in this genome: RsmC (COG2813), RsmD (COG0742), RsmI (COG0313), IMP4 (COG2136), Nop10 (COG2260), Tsr3 (COG2042), GAR1 (COG3277)

Pathway or system: 16S rRNA modification.
